Peptidoglycan recycling in Roseivivax halodurans JCM 10272

Class: Cell wall biogenesis. Proteins placed by automatic annotation (unreviewed entries).

Member: anhydro-N-acetylmuramic acid kinase (EC 2.7.1.170). Genes: anmK (OCH239_02765, X7EF01)
  1,6-anhydro-N-acetyl-beta-muramate + ATP + H2O = N-acetyl-D-muramate 6-phosphate + ADP + H(+) [RHEA:24952]
